Organism: Micromonospora phaseoli. Proteins placed by automatic annotation (unreviewed entries).

Sub-pathway: IMP from hypoxanthine
Step 1 of 1: hypoxanthine phosphoribosyltransferase (EC 2.4.2.8). Genes: SAMN05443287_11329 (A0A1H7DCK3)
  IMP + diphosphate = hypoxanthine + 5-phospho-alpha-D-ribose 1-diphosphate [RHEA:17973]
  GMP + diphosphate = guanine + 5-phospho-alpha-D-ribose 1-diphosphate [RHEA:25424]

Pathway: IMP biosynthesis via salvage pathway (purine metabolism) in Micromonospora phaseoli.
